187982.4 (emmamglass/ProbioticsAndWomensHealth): Steroid hormone biosynthesis
Organism: Amycolatopsis palatopharyngis
15 reactions and 6 genes.
The model file names no subsystems; reactions are grouped by the subsystem or pathway that their identifiers have in BiGG, VMH, KEGG or MetaCyc, so a group may be only a fragment of its pathway.
The model names genes by KEGG entries, such as pmad:BAY61_23405. These are probably homologs, not this organism's own genes.

1. Cortol:NAD+ oxidoreductase, EC 1.1.1.53
   Cortol + NAD <=> Urocortisol + NADH + H+  (cytosol)
   Genes: pmad:BAY61_23405 or sle:sle_17540 or kqi:F1D05_19155

2. Cortolone:NAD+ oxidoreductase, EC 1.1.1.53
   Cortolone + NAD <=> Urocortisone + NADH + H+  (cytosol)
   Genes: pmad:BAY61_23405 or sle:sle_17540 or kqi:F1D05_19155

3. 3Alpha,20Alpha,21-Trihydroxy-5Beta-Pregnane-11-One:Nad+ Oxidoreductase, EC 1.1.1.53
   3alpha,20alpha,21-Trihydroxy-5beta-pregnane-11-one + NAD <=> 5beta-Pregnane-3alpha,21-diol-11,20-dione + NADH + H+  (cytosol)
   Genes: pmad:BAY61_23405 or sle:sle_17540 or kqi:F1D05_19155

4. Pregnanediol:NAD+ oxidoreductase, EC 1.1.1.53
   Diol + NAD <=> 3alpha-Hydroxy-5beta-pregnane-20-one + NADH + H+  (cytosol)
   Genes: pmad:BAY61_23405 or sle:sle_17540 or kqi:F1D05_19155

5. Estrone 3-sulfate sulfohydrolase, EC 3.1.6.1, 3.1.6.2
   Estrone 3-sulfate + H2O => Estrone + Sulfate + H+  (cytosol)
   Genes: vir:X953_15095

6. 5alpha-pregnane-3,20-dione:NADP+ 5-oxidoreductase, EC 1.3.1.22, 1.3.1.30
   5alpha-Pregnane-3,20-dione + NADP <=> Progesterone + NADPH + H+  (cytosol)
   Genes: lla:L176238

7. Pregnenolone:NAD+ 3-oxidoreductase, EC 1.1.1.145, 5.3.3.1
   Pregnenolone + NAD <=> NADH + H+ + Progesterone  (cytosol)
   Genes: amyy:YIM_38965

8. 11-Deoxycortisol delta5-delat4-isomerase, EC 1.1.1.145, 5.3.3.1
   Cortodoxone + NADH + H+ <=> 17alpha,21-Dihydroxypregnenolone + NAD  (cytosol)
   Genes: amyy:YIM_38965

9. 3Beta-Hydroxyandrost-5-En-17-One:Nad+ 3-Oxidoreductase/Delta5-Delta-4 Isomerase, EC 1.1.1.145, 5.3.3.1
   DHA + NAD <=> Androstenedione + NADH + H+  (cytosol)
   Genes: amyy:YIM_38965

10. Testosterone delta5-delat4-isomerase, EC 1.1.1.145, 5.3.3.1
   Testosterone + NADH + H+ <=> Androstenediol + NAD  (cytosol)
   Genes: amyy:YIM_38965

11. 16alpha-Hydroxyandrost-4-ene-3,17-dione delta5-delat4-isomerase, EC 1.1.1.145, 5.3.3.1
   4-Androsten-16alpha-ol-3,17-dione + NADH + H+ <=> 16alpha-Hydroxydehydroepiandrosterone + NAD  (cytosol)
   Genes: amyy:YIM_38965

12. Cortisol delta5-delat4-isomerase, EC 1.1.1.145, 5.3.3.1
   Cortisol + NADH + H+ <=> 11beta,17alpha,21-Trihydroxypregnenolone + NAD  (cytosol)
   Genes: amyy:YIM_38965

13. 21-Hydroxypregnenolone:NAD+ 3-oxidoreductase, EC 1.1.1.145, 5.3.3.1
   21-Hydroxypregnenolone + NAD <=> DOC + NADH + H+  (cytosol)
   Genes: amyy:YIM_38965

14. 5alpha-Dihydrodeoxycorticosterone:NADP+ 5-oxidoreductase, EC 1.3.1.30
   DOC + NADPH + H+ <=> Allopregnane-21-ol-3,20-dione + NADP  (cytosol)
   Genes: lla:L176238

15. 17alpha-Hydroxypregnenolone:NAD+ 3-oxidoreductase, EC 1.1.1.145, 5.3.3.1
   17alpha-Hydroxypregnenolone + NAD <=> 17alpha-Hydroxyprogesterone + NADH + H+  (cytosol)
   Genes: amyy:YIM_38965

Genes: pmad:BAY61_23405, sle:sle_17540, kqi:F1D05_19155, vir:X953_15095, lla:L176238, amyy:YIM_38965